Organism: Theobroma cacao. PlantSEED functional roles with their genes and reactions; genes were assigned by protein similarity to curated Arabidopsis enzymes.

ATP synthase beta chain (EC 3.6.3.14)
  genes: Thecc1EG009119t2
  ADP [inside] + Phosphate [inside] + 4 H+ [outside] <=> H2O [inside] + ATP [inside] + 3 H+ [inside]
ATP synthase delta' chain (EC 3.6.3.14)
  genes: Thecc1EG005791t1, Thecc1EG015804t1
  ADP [inside] + Phosphate [inside] + 4 H+ [outside] <=> H2O [inside] + ATP [inside] + 3 H+ [inside]
ATP synthase epsilon chain (EC 3.6.3.14)
  genes: Thecc1EG046972t1
  ADP [inside] + Phosphate [inside] + 4 H+ [outside] <=> H2O [inside] + ATP [inside] + 3 H+ [inside]
ATP synthase gamma chain (EC 3.6.3.14)
  genes: Thecc1EG014260t1
  ADP [inside] + Phosphate [inside] + 4 H+ [outside] <=> H2O [inside] + ATP [inside] + 3 H+ [inside]

PlantSEED subsystem: F0F1-type ATP synthase (mitochondrial).
Class: Energy; Nucleic acids